A KEGG organism pathway
Organism: Myroides odoratus (Prokaryotes > Bacteria > Bacteroidota > Myroides)
The steps and any description are KEGG's general ones. This genome's genes are matched to them by orthology.

[Reactions]
- 2-Oxo-3-hydroxy-4-phosphobutanoate <=> O-Phospho-4-hydroxy-L-threonine. O-Phospho-4-hydroxy-L-threonine + 2-Oxoglutarate <=> 2-Oxo-3-hydroxy-4-phosphobutanoate + L-Glutamate (R05085, EC 2.6.1.52). Catalysed by phosphoserine aminotransferase: serC (I6I89_03460), serC (I6I89_08475).
- 3-Amino-2-oxopropyl phosphate => Pyridoxine phosphate. 3-Amino-2-oxopropyl phosphate + 1-Deoxy-D-xylulose 5-phosphate <=> Pyridoxine phosphate + Orthophosphate + 2 H2O (R05838, EC 2.6.99.2). Catalysed by pyridoxine 5-phosphate synthase: I6I89_14005.
- Pyridoxine phosphate => Pyridoxal phosphate. Pyridoxine phosphate + Oxygen <=> Hydrogen peroxide + Pyridoxal phosphate (R00278, EC 1.4.3.5). Catalysed by pyridoxamine 5'-phosphate oxidase: pdxH (I6I89_11220).
- Pyridoxal => Pyridoxal phosphate. ATP + Pyridoxal <=> ADP + Pyridoxal phosphate (R00174, EC 2.7.1.35). Catalysed by pyridoxine kinase: pdxY (I6I89_10545).
- Pyridoxine <=> Pyridoxal. Pyridoxine + Oxygen <=> Pyridoxal + Hydrogen peroxide (R01711, EC 1.4.3.5). Catalysed by pyridoxamine 5'-phosphate oxidase: pdxH.
- Pyridoxine => Pyridoxine phosphate. ATP + Pyridoxine <=> ADP + Pyridoxine phosphate (R01909, EC 2.7.1.35). Catalysed by pyridoxine kinase: pdxY.
- Pyridoxamine phosphate => Pyridoxal phosphate. Pyridoxamine phosphate + H2O + Oxygen <=> Pyridoxal phosphate + Ammonia + Hydrogen peroxide (R00277, EC 1.4.3.5). Catalysed by pyridoxamine 5'-phosphate oxidase: pdxH.
- Pyridoxamine <=> Pyridoxal. Pyridoxamine + H2O + Oxygen <=> Pyridoxal + Ammonia + Hydrogen peroxide (R01710, EC 1.4.3.5). Catalysed by pyridoxamine 5'-phosphate oxidase: pdxH.
- Pyridoxamine => Pyridoxamine phosphate. ATP + Pyridoxamine <=> ADP + Pyridoxamine phosphate (R02493, EC 2.7.1.35). Catalysed by pyridoxine kinase: pdxY.

This pathway is Vitamin B6 metabolism - Myroides odoratus.
KEGG pathway moa00750
Class: Metabolism > Metabolism of cofactors and vitamins
